KBase model GCF_001597285.1: Fatty acid biosynthesis
Organism: Aquipseudomonas alcaligenes
29 reactions and 25 genes.
The model file names no subsystems; reactions are grouped by the subsystem or pathway that their identifiers have in BiGG, VMH, KEGG or MetaCyc, so a group may be only a fragment of its pathway.

- ATP + H2CO3 + Holo-[carboxylase] ⇌ ADP + Phosphate + H+ + Carboxybiotin-carboxyl-carrier protein in the cytosol. biotin-carboxyl-carrier-protein:carbon-dioxide ligase (ADP-forming) (EC 6.3.4.14), encoded by birA [A0T30_RS19890] and accB [A0T30_RS06485] and accC [A0T30_RS06480]. KEGG R04385.
- NADH + 2 H+ + (2E)-Dodecenoyl-[acp] → NAD + Dodecanoyl-ACP in the cytosol. Dodecanoyl-[acyl-carrier protein]:malonyl-CoA C-acyltransferase(decarboxylating, oxoacyl- and enoyl-reducing) (EC 1.3.1.9, 2.3.1.86), encoded by fabI [A0T30_RS10580]. KEGG R04724.
- Dodecanoyl-ACP + Malonyl-acyl-carrierprotein- → CO2 + 3-oxotetradecanoyl-acp + ACP in the cytosol. dodecanoyl-[acyl-carrier-protein]:malonyl-[acyl-carrier-protein] C-acyltransferase (decarboxylating) (EC 2.3.1.179, 2.3.1.180, 2.3.1.41), encoded by (A0T30_RS15710 and A0T30_RS00290 and A0T30_RS17180 and fabF [A0T30_RS14265]) or (fabB [A0T30_RS12955] and fabB [A0T30_RS17145]). KEGG R04726.
- NADP + HMA ⇌ NADPH + 3-oxotetradecanoyl-acp in the cytosol. (3R)-3-Hydroxytetradecanoyl-[acyl-carrier-protein]:NADP+ oxidoreductase (EC 1.1.1.100, 2.3.1.85, 2.3.1.86), encoded by A0T30_RS17930 and A0T30_RS17150 and A0T30_RS19620 and A0T30_RS17200 and A0T30_RS08890 and fabG [A0T30_RS14275]. KEGG R04566.
- CoA + H+ + hexadecanoyl-acp ⇌ Palmitoyl-CoA + ACP in the cytosol. [Acyl-carrier-protein] acetyltransferase, encoded by fabD [A0T30_RS14280] and A0T30_RS17215.
- H+ + Malonyl-CoA + ACP ⇌ CoA + Malonyl-acyl-carrierprotein- in the cytosol. Malonyl-CoA:[acyl-carrier-protein] S-malonyltransferase (EC 2.3.1.39, 2.3.1.85, 2.3.1.86), encoded by fabD [A0T30_RS14280] and A0T30_RS17215. KEGG R01626.
- Butyryl-ACP + Malonyl-acyl-carrierprotein- → CO2 + 3-Oxohexanoyl-[acp] + ACP in the cytosol. butyryl-[acyl-carrier protein]:malonyl-[acyl-carrier-protein] C-acyltransferase (decarboxylating) (EC 2.3.1.179, 2.3.1.180, 2.3.1.41), encoded by (A0T30_RS15710 and A0T30_RS00290 and A0T30_RS17180 and fabF [A0T30_RS14265]) or (fabB [A0T30_RS12955] and fabB [A0T30_RS17145]). KEGG R04952.
- NADP + D-3-Hydroxyhexanoyl-[acp] ⇌ NADPH + 3-Oxohexanoyl-[acp] in the cytosol. (3R)-3-Hydroxyhexanoyl-[acyl-carrier-protein]:NADP+ oxidoreductase (EC 1.1.1.100, 2.3.1.85, 2.3.1.86), encoded by A0T30_RS17930 and A0T30_RS17150 and A0T30_RS19620 and A0T30_RS17200 and A0T30_RS08890 and fabG [A0T30_RS14275]. KEGG R04953.
- Acetyl-CoA + ACP ⇌ CoA + Acetyl-ACP in the cytosol. acetyl-CoA:[acyl-carrier-protein] S-acetyltransferase (EC 2.3.1.179, 2.3.1.180, 2.3.1.38), encoded by A0T30_RS15710 and A0T30_RS00290 and A0T30_RS17180 and fabF [A0T30_RS14265]. KEGG R01624.
- Malonyl-acyl-carrierprotein- + Acetyl-ACP → CO2 + Acetoacetyl-ACP + ACP in the cytosol. Acyl-[acyl-carrier-protein]:malonyl-[acyl-carrier-protein] C-acyltransferase (decarboxylating) (EC 2.3.1.179, 2.3.1.180, 2.3.1.41), encoded by (A0T30_RS15710 and A0T30_RS00290 and A0T30_RS17180 and fabF [A0T30_RS14265]) or (fabB [A0T30_RS12955] and fabB [A0T30_RS17145]). KEGG R04355.
- NADP + (R)-3-Hydroxybutanoyl-[acyl-carrier protein] ⇌ NADPH + Acetoacetyl-ACP in the cytosol. (3R)-3-Hydroxybutanoyl-[acyl-carrier protein]:NADP+ oxidoreductase (EC 1.1.1.100, 2.3.1.85, 2.3.1.86), encoded by A0T30_RS17930 and A0T30_RS17150 and A0T30_RS19620 and A0T30_RS17200 and A0T30_RS08890 and fabG [A0T30_RS14275]. KEGG R04533.
- H2O + 2 NADP + CO2 + Myristoyl-ACP + ACP → 2 NADPH + 2 H+ + Dodecanoyl-ACP + Malonyl-acyl-carrierprotein- in the cytosol. fatty-acyl-ACP synthase (n-C14:0ACP), mitochondrial, no gene assigned.
- H+ + Hexanoyl-ACP + Malonyl-acyl-carrierprotein- → CO2 + 3-oxooctanoyl-acp + ACP in the cytosol. hexanoyl-[acyl-carrier protein]:malonyl-[acyl-carrier-protein] C-acyltransferase (decarboxylating) (EC 2.3.1.179, 2.3.1.180, 2.3.1.41), encoded by (A0T30_RS15710 and A0T30_RS00290 and A0T30_RS17180 and fabF [A0T30_RS14265]) or (fabB [A0T30_RS12955] and fabB [A0T30_RS17145]). KEGG R04957.
- NADP + (R)-3-Hydroxyoctanoyl-[acyl-carrier protein] ⇌ NADPH + H+ + 3-oxooctanoyl-acp in the cytosol. (3R)-3-Hydroxyoctanoyl-[acyl-carrier-protein]:NADP+ oxidoreductase (EC 1.1.1.100, 2.3.1.85, 2.3.1.86), encoded by A0T30_RS17930 and A0T30_RS17150 and A0T30_RS19620 and A0T30_RS17200 and A0T30_RS08890 and fabG [A0T30_RS14275]. KEGG R04536.
- Decanoyl-ACP + Malonyl-acyl-carrierprotein- → CO2 + 3-oxododecanoyl-acp + ACP in the cytosol. Decanoyl-[acyl-carrier protein]:malonyl-[acyl-carrier-protein] C-acyltransferase (decarboxylating) (EC 2.3.1.179, 2.3.1.180, 2.3.1.41), encoded by (A0T30_RS15710 and A0T30_RS00290 and A0T30_RS17180 and fabF [A0T30_RS14265]) or (fabB [A0T30_RS12955] and fabB [A0T30_RS17145]). KEGG R04963.
- NADP + D-3-Hydroxydodecanoyl-[acp] ⇌ NADPH + 3-oxododecanoyl-acp in the cytosol. (3R)-3-Hydroxydodecanoyl-[acyl-carrier-protein]:NADP+ oxidoreductase (EC 1.1.1.100, 2.3.1.85, 2.3.1.86), encoded by A0T30_RS17930 and A0T30_RS19620 and A0T30_RS17150 and A0T30_RS17200 and A0T30_RS08890 and fabG [A0T30_RS14275]. KEGG R04964.
- Myristoyl-ACP + Malonyl-acyl-carrierprotein- → CO2 + 3-oxohexadecanoyl-acp + ACP in the cytosol. Tetradecanoyl-[acyl-carrier protein]:malonyl-[acyl-carrier-protein] C-acyltransferase (decarboxylating) (EC 2.3.1.179, 2.3.1.180, 2.3.1.41), encoded by (A0T30_RS15710 and A0T30_RS00290 and A0T30_RS17180 and fabF [A0T30_RS14265]) or (fabB [A0T30_RS12955] and fabB [A0T30_RS17145]). KEGG R04968.
- NADP + R-3-hydroxypalmitoyl-acyl-carrierprotein- ⇌ NADPH + 3-oxohexadecanoyl-acp in the cytosol. (3R)-3-Hydroxypalmitoyl-[acyl-carrier-protein]:NADP+ oxidoreductase (EC 1.1.1.100, 2.3.1.85, 2.3.1.86), encoded by A0T30_RS17930 and A0T30_RS19620 and A0T30_RS17150 and A0T30_RS17200 and A0T30_RS08890 and fabG [A0T30_RS14275]. KEGG R04543.
- Octanoyl-ACP + Malonyl-acyl-carrierprotein- → CO2 + 3-oxodecanoyl-acp + ACP in the cytosol. Octanoyl-[acyl-carrier protein]:malonyl-[acyl-carrier-protein] C-acyltransferase (decarboxylating) (EC 2.3.1.179, 2.3.1.180, 2.3.1.41), encoded by (A0T30_RS15710 and A0T30_RS00290 and A0T30_RS17180 and fabF [A0T30_RS14265]) or (fabB [A0T30_RS12955] and fabB [A0T30_RS17145]). KEGG R04960.
- NADP + (R)-3-Hydroxydecanoyl-[acyl-carrier protein] ⇌ NADPH + H+ + 3-oxodecanoyl-acp in the cytosol. (3R)-3-Hydroxydecanoyl-[acyl-carrier-protein]:NADP+ oxidoreductase (EC 1.1.1.100, 2.3.1.85, 2.3.1.86), encoded by A0T30_RS17930 and A0T30_RS17150 and A0T30_RS19620 and A0T30_RS17200 and A0T30_RS08890 and fabG [A0T30_RS14275]. KEGG R04534.
- NADH + 2 H+ + (2E)-Decenoyl-[acp] → NAD + Decanoyl-ACP in the cytosol. Decanoyl-[acyl-carrier protein]:malonyl-CoA C-acyltransferase(decarboxylating, oxoacyl- and enoyl-reducing) (EC 1.3.1.9, 2.3.1.86), encoded by fabI [A0T30_RS10580]. KEGG R04961.
- NADH + 2 H+ + But-2-enoyl-[acyl-carrier protein] → NAD + Butyryl-ACP in the cytosol. Butyryl-[acyl-carrier protein]:malonyl-CoA C-acyltransferase(decarboxylating, oxoacyl- and enoyl-reducing) (EC 1.3.1.9, 2.3.1.86), encoded by fabI [A0T30_RS10580]. KEGG R04429.
- NADH + H+ + (2E)-Octadecenoyl-[acp] ⇌ NAD + Stearoyl-[acyl-carrier protein] in the cytosol. rxn07579 (EC 1.3.1.-, 1.3.1.9), encoded by fabI [A0T30_RS10580]. KEGG R07765.
- ATP + CoA + hexadecenoate → PPi + AMP + Hexadecenoyl-CoA in the cytosol. fatty-acid--CoA ligase (hexadecenoate), peroxisomal, encoded by fadD2 [A0T30_RS08015] and A0T30_RS19125 and A0T30_RS08760 and fadD1 [A0T30_RS08020] and A0T30_RS09235 and A0T30_RS12405 and A0T30_RS12925 and A0T30_RS12400.
- NADH + H+ + (2E)-Octenoyl-[acp] → NAD + Octanoyl-ACP in the cytosol. Octanoyl-[acyl-carrier protein]:malonyl-CoA C-acyltransferase(decarboxylating, oxoacyl- and enoyl-reducing) (EC 1.3.1.9, 2.3.1.86), encoded by fabI [A0T30_RS10580]. KEGG R04958.
- ATP + CoA + Palmitate → PPi + AMP + H+ + Palmitoyl-CoA in the cytosol. Palmitate:CoA ligase (AMP-forming) (EC 6.2.1.3), encoded by fadD2 [A0T30_RS08015] and A0T30_RS19125 and A0T30_RS08760 and fadD1 [A0T30_RS08020] and A0T30_RS09235 and A0T30_RS12405 and A0T30_RS12400 and A0T30_RS12925. KEGG R01280.
- NADH + H+ + (2E)-Hexadecenoyl-[acp] → NAD + hexadecanoyl-acp in the cytosol. Hexadecanoyl-[acyl-carrier protein]:malonyl-CoA C-acyltransferase(decarboxylating, oxoacyl- and enoyl-reducing) (EC 1.3.1.9, 2.3.1.86), encoded by fabI [A0T30_RS10580]. KEGG R04969.
- NADH + 2 H+ + (2E)-Tetradecenoyl-[acp] → NAD + Myristoyl-ACP in the cytosol. Tetradecanoyl-[acyl-carrier protein]:malonyl-CoA C-acyltransferase(decarboxylating, oxoacyl- and enoyl-reducing) (EC 1.3.1.9, 2.3.1.86), encoded by fabI [A0T30_RS10580]. KEGG R04966.
- NADH + H+ + (2E)-Hexenoyl-[acp] → NAD + Hexanoyl-ACP in the cytosol. Hexanoyl-[acyl-carrier protein]:malonyl-CoA C-acyltransferase(decarboxylating, oxoacyl- and enoyl-reducing) (EC 1.3.1.9, 2.3.1.86), encoded by fabI [A0T30_RS10580]. KEGG R04955.

Genes: A0T30_RS15710, A0T30_RS00290, A0T30_RS17180, fabF, fabB, birA, accB, accC, fabI, fabD, A0T30_RS17215, A0T30_RS17930, A0T30_RS19620, A0T30_RS17150, A0T30_RS17200, A0T30_RS08890, fabG, fadD2, A0T30_RS19125, A0T30_RS08760, fadD1, A0T30_RS09235, A0T30_RS12405, A0T30_RS12925, A0T30_RS12400